Glycolysis / Gluconeogenesis in Candidatus Methylopumilus planktonicus
Subsystem of KBase model GCF_000981505.1, a genome-scale metabolic model of Candidatus Methylopumilus planktonicus. It holds 14 reactions and 14 genes.
The model file names no subsystems; reactions are grouped by the subsystem or pathway that their identifiers have in BiGG, VMH, KEGG or MetaCyc, so a group may be only a fragment of its pathway.

- NAD + Phosphate + Glyceraldehyde3-phosphate <-> NADH + H+ + 1,3-Bisphospho-D-glycerate in the cytosol. D-Glyceraldehyde-3-phosphate:NAD+ oxidoreductase(phosphorylating) (EC 1.2.1.12, 1.2.1.59), encoded by BN1208_RS05850.
- ATP + 3-Phosphoglycerate <-> ADP + 1,3-Bisphospho-D-glycerate in the cytosol. ATP:3-phospho-D-glycerate 1-phosphotransferase (EC 2.7.2.3), encoded by BN1208_RS05845.
- H2O + NAD + Acetaldehyde -> NADH + Acetate + 2 H+ in the cytosol. Acetaldehyde:NAD+ oxidoreductase (EC 1.2.1.3, 1.2.1.5), encoded by BN1208_RS04360.
- ATP + CoA + Acetate <-> PPi + AMP + Acetyl-CoA + H+ in the cytosol. Acetate:CoA ligase (AMP-forming) (EC 6.2.1.1), encoded by BN1208_RS03415.
- Acetyl-CoA + Dihydrolipoamide <-> CoA + S-Acetyldihydrolipoamide in the cytosol. acetyl-CoA:enzyme N6-(dihydrolipoyl)lysine S-acetyltransferase (EC 2.3.1.12), encoded by BN1208_RS04895.
- Lipoamide + 2-Hydroxyethyl-ThPP <-> TPP + S-Acetyldihydrolipoamide in the cytosol. 2-(alpha-Hydroxyethyl)thiamine diphosphate:lipoamide (EC 1.2.4.1), encoded by BN1208_RS04890.
- Pyruvate + TPP + H+ -> CO2 + 2-Hydroxyethyl-ThPP in the cytosol. pyruvate:thiamin diphosphate acetaldehydetransferase (decarboxylating) (EC 1.2.4.1, 2.2.1.6, 4.1.1.1), encoded by (BN1208_RS01915 and BN1208_RS01910) or BN1208_RS04890.
- Glyceraldehyde3-phosphate <-> Glycerone-phosphate in the cytosol. D-glyceraldehyde-3-phosphate aldose-ketose-isomerase (EC 5.3.1.1), encoded by BN1208_RS02305.
- 2-Phospho-D-glycerate <-> 3-Phosphoglycerate in the cytosol. 2-Phospho-D-glycerate 2,3-phosphomutase (EC 5.4.2.1, 5.4.2.11, 5.4.2.12), encoded by BN1208_RS01700.
- 2-Phospho-D-glycerate <-> H2O + Phosphoenolpyruvate in the cytosol. 2-phospho-D-glycerate hydro-lyase (phosphoenolpyruvate-forming) (EC 4.2.1.11), encoded by BN1208_RS03130.
- Glucose-1-phosphate <-> D-glucose-6-phosphate in the cytosol. alpha-D-Glucose 1-phosphate 1,6-phosphomutase (EC 5.4.2.2, 5.4.2.5), encoded by BN1208_RS03090.
- D-glucose-6-phosphate <-> beta-D-Glucose 6-phosphate in the cytosol. alpha-D-Glucose 6-phosphate ketol-isomerase (EC 5.1.3.15, 5.3.1.9), encoded by BN1208_RS04070.
- beta-D-Glucose 6-phosphate <-> D-fructose-6-phosphate in the cytosol. beta-D-Glucose 6-phosphate ketol-isomerase (EC 5.3.1.9), encoded by BN1208_RS04070.
- D-Glucose <-> beta-D-Glucose in the cytosol. D-glucose 1-epimerase (EC 5.1.3.3), encoded by BN1208_RS01260.